Amino sugar and nucleotide sugar metabolism - Leminorella richardii
KEGG pathway lri00520
Organism: Leminorella richardii (Prokaryotes > Bacteria > Enterobacteria > Leminorella)
The steps and any description are KEGG's general ones. This genome's genes are matched to them by orthology.
Class: Metabolism > Glycan biosynthesis and metabolism

[UDP-MurNAc biosynthesis, Fru-6P => UDP-MurNAc (module M00995, complete in this genome)]
(1) D-Fructose 6-phosphate => D-Glucosamine 6-phosphate. L-Glutamine + D-Fructose 6-phosphate <=> L-Glutamate + D-Glucosamine 6-phosphate (R00768, EC 2.6.1.16). Catalysed by glutamine---fructose-6-phosphate transaminase (isomerizing): glmS (NCTC12151_03648).
(2) D-Glucosamine 6-phosphate <=> alpha-D-Glucosamine 1-phosphate. alpha-D-Glucosamine 1-phosphate <=> D-Glucosamine 6-phosphate (R02060, EC 5.4.2.10). Catalysed by phosphoglucosamine mutase: glmM (NCTC12151_03053).
(3) alpha-D-Glucosamine 1-phosphate => N-Acetyl-alpha-D-glucosamine 1-phosphate. Acetyl-CoA + alpha-D-Glucosamine 1-phosphate <=> CoA + N-Acetyl-alpha-D-glucosamine 1-phosphate (R05332, EC 2.3.1.157). Catalysed by bifunctional UDP-N-acetylglucosamine pyrophosphorylase / glucosamine-1-phosphate N-acetyltransferase: glmU (NCTC12151_03647).
(4) N-Acetyl-alpha-D-glucosamine 1-phosphate => UDP-N-acetyl-alpha-D-glucosamine. UTP + N-Acetyl-alpha-D-glucosamine 1-phosphate <=> Diphosphate + UDP-N-acetyl-alpha-D-glucosamine (R00416, EC 2.7.7.23). Catalysed by bifunctional UDP-N-acetylglucosamine pyrophosphorylase / glucosamine-1-phosphate N-acetyltransferase: glmU.
(5) UDP-N-acetyl-alpha-D-glucosamine => UDP-N-acetyl-3-(1-carboxyvinyl)-D-glucosamine. Phosphoenolpyruvate + UDP-N-acetyl-alpha-D-glucosamine <=> UDP-N-acetyl-3-(1-carboxyvinyl)-D-glucosamine + Orthophosphate (R00660, EC 2.5.1.7). Catalysed by UDP-N-acetylglucosamine 1-carboxyvinyltransferase: murA (NCTC12151_02923).
(6) UDP-N-acetyl-3-(1-carboxyvinyl)-D-glucosamine => UDP-N-acetylmuramate. UDP-N-acetylmuramate + NAD+ <=> UDP-N-acetyl-3-(1-carboxyvinyl)-D-glucosamine + NADH + H+ (R03191, EC 1.3.1.98). Catalysed by UDP-N-acetylmuramate dehydrogenase: murB (NCTC12151_03329). Alternatively: UDP-N-acetylmuramate + NADP+ <=> UDP-N-acetyl-3-(1-carboxyvinyl)-D-glucosamine + NADPH + H+ (R03192, EC 1.3.1.98). Catalysed by UDP-N-acetylmuramate dehydrogenase: murB.

[UDP-Gal biosynthesis, Gal => UDP-Gal (module M00554, complete in this genome)]
(1) alpha-D-Galactose => alpha-D-Galactose 1-phosphate. ATP + alpha-D-Galactose <=> ADP + alpha-D-Galactose 1-phosphate (R01092, EC 2.7.1.6). Catalysed by galactokinase: galK (NCTC12151_02165).
(2) alpha-D-Galactose 1-phosphate <=> UDP-alpha-D-galactose. UDP-glucose + alpha-D-Galactose 1-phosphate <=> D-Glucose 1-phosphate + UDP-alpha-D-galactose (R00955, EC 2.7.7.12). Catalysed by UDPglucose--hexose-1-phosphate uridylyltransferase: galT (NCTC12151_02163).

[UDP-Glc biosynthesis, Glc => UDP-Glc (module M00549, partly present)]
(1) alpha-D-Glucose => alpha-D-Glucose 6-phosphate. Reaction R01786 or R02189. No gene is listed for this step.
(2) alpha-D-Glucose 6-phosphate <=> D-Glucose 1-phosphate. D-Glucose 1-phosphate <=> alpha-D-Glucose 6-phosphate (R00959, EC 5.4.2.2). Catalysed by phosphoglucomutase: pgm (NCTC12151_02203).
(3) D-Glucose 1-phosphate <=> UDP-glucose. UTP + D-Glucose 1-phosphate <=> Diphosphate + UDP-glucose (R00289, EC 2.7.7.9). Catalysed by UTP--glucose-1-phosphate uridylyltransferase: galU (NCTC12151_01468).

[Further reactions]
  1,6-Anhydro-N-acetyl-beta-muramate => N-Acetylmuramic acid 6-phosphate. ATP + 1,6-Anhydro-N-acetyl-beta-muramate + H2O <=> ADP + N-Acetylmuramic acid 6-phosphate (R12755, EC 2.7.1.170). Catalysed by anhydro-N-acetylmuramic acid kinase: anmK (NCTC12151_01906).
  N-Acetyl-D-glucosamine => N-Acetyl-D-glucosamine 6-phosphate. ATP + N-Acetyl-D-glucosamine <=> ADP + N-Acetyl-D-glucosamine 6-phosphate (R01201, EC 2.7.1.59). Catalysed by N-acetylglucosamine kinase: nagK (NCTC12151_01632).
  UDP-glucose <=> UDP-alpha-D-galactose (R00291, EC 5.1.3.2). Catalysed by UDP-glucose 4-epimerase: galE_3 (NCTC12151_02162).
  D-Glucosamine 6-phosphate => D-Fructose 6-phosphate. D-Glucosamine 6-phosphate + H2O <=> D-Fructose 6-phosphate + Ammonia (R00765, EC 3.5.99.6). Catalysed by glucosamine-6-phosphate deaminase: nagB (NCTC12151_02218).
  UDP-N-acetyl-alpha-D-glucosamine <=> UDP-N-acetyl-D-mannosamine (R00420, EC 5.1.3.14). Catalysed by UDP-N-acetylglucosamine 2-epimerase (non-hydrolysing): wecB (NCTC12151_03591).
  N-Acetyl-D-glucosamine 6-phosphate => D-Glucosamine 6-phosphate. N-Acetyl-D-glucosamine 6-phosphate + H2O <=> D-Glucosamine 6-phosphate + Acetate (R02059, EC 3.5.1.25). Catalysed by N-acetylglucosamine-6-phosphate deacetylase: nagA (NCTC12151_02219).
  N-Acetyl-D-glucosamine => N-Acetyl-D-glucosamine 6-phosphate. Protein N(pi)-phospho-L-histidine + N-Acetyl-D-glucosamine <=> Protein histidine + N-Acetyl-D-glucosamine 6-phosphate (R05199, EC 2.7.1.193). Catalysed by sugar PTS system EIIA component: crr (NCTC12151_01019); N-acetylglucosamine PTS system EIICBA or EIICB component: ptsG_2 (NCTC12151_02217).
  Chitobiose => N-Acetyl-D-glucosamine. Chitobiose + H2O <=> 2 N-Acetyl-D-glucosamine (R00022, EC 3.2.1.52). Catalysed by beta-N-acetylhexosaminidase: nagZ (NCTC12151_01624).
  N-Acetylmuramic acid 6-phosphate <=> N-Acetyl-D-glucosamine 6-phosphate. (R)-Lactate + N-Acetyl-D-glucosamine 6-phosphate <=> N-Acetylmuramic acid 6-phosphate + H2O (R08555, EC 4.2.1.126). Catalysed by N-acetylmuramic acid 6-phosphate etherase: murQ (NCTC12151_01064).
  N-Acetylmuramate => N-Acetylmuramic acid 6-phosphate. N-Acetylmuramate + Protein N(pi)-phospho-L-histidine <=> N-Acetylmuramic acid 6-phosphate + Protein histidine (R08559, EC 2.7.1.192). Catalysed by sugar PTS system EIIA component: crr; N-acetylmuramic acid PTS system EIICB component: murP (NCTC12151_01065).
  alpha-D-Glucose 6-phosphate <=> beta-D-Fructose 6-phosphate (R02740, EC 5.3.1.9). Catalysed by glucose-6-phosphate isomerase: pgi (NCTC12151_00435).
  alpha-D-Glucose 6-phosphate <=> D-Fructose 6-phosphate (R13199, EC 5.3.1.9). Catalysed by glucose-6-phosphate isomerase: pgi.
  D-Glucose 1-phosphate <=> ADP-glucose. ATP + D-Glucose 1-phosphate <=> Diphosphate + ADP-glucose (R00948, EC 2.7.7.27). Catalysed by glucose-1-phosphate adenylyltransferase: glgC (NCTC12151_02116).
  D-Glucose 1-phosphate => dTDP-glucose. dTTP + D-Glucose 1-phosphate <=> Diphosphate + dTDP-glucose (R02328, EC 2.7.7.24). Catalysed by glucose-1-phosphate thymidylyltransferase: rmlA2 (NCTC12151_03588).
  D-Fructose => D-Fructose 6-phosphate. ATP + D-Fructose <=> ADP + D-Fructose 6-phosphate (R00760, EC 2.7.1.4). Catalysed by fructokinase: iolC_2 (NCTC12151_01109).
  D-Glucose => alpha-D-Glucose 6-phosphate. Protein N(pi)-phospho-L-histidine + D-Glucose <=> Protein histidine + alpha-D-Glucose 6-phosphate (R02738, EC 2.7.1.199). Catalysed by sugar PTS system EIIA component: crr; glucose PTS system EIICB or EIICBA component: ptsG_1 (NCTC12151_01340).

[Modules complete in this genome]
  UDP-Gal biosynthesis, Gal => UDP-Gal (M00554)
  UDP-GlcNAc biosynthesis, prokaryotes, Fru-6P => UDP-GlcNAc (M00909)
  UDP-MurNAc biosynthesis, Fru-6P => UDP-MurNAc (M00995)
